Organism: Eurystomus gularis. Proteins placed by automatic annotation (unreviewed entries).

Member: deoxyhypusine monooxygenase (EC 1.14.99.29). Genes: Dohh (EURGUL_R11845, A0A7L4DFS0)
  [eIF5A protein]-deoxyhypusine + AH2 + O2 = [eIF5A protein]-hypusine + A + H2O [RHEA:14101]

Pathway: eIF5A hypusination (protein modification) in Eurystomus gularis.
